Gut microbiome atlas model msp_0830: Pyrimidine metabolism
Organism: unclassified Rhodospirillaceae (metagenomic species pangenome msp_0830)
29 reactions.
The model file names no subsystems; reactions are grouped by the subsystem or pathway that their identifiers have in BiGG, VMH, KEGG or MetaCyc, so a group may be only a fragment of its pathway.

- ATP + 2'-Deoxy-5-hydroxymethylcytidine-5'-diphosphate ⇌ ADP + 2'-Deoxy-5-hydroxymethylcytidine-5'-triphosphate in the cytosol. rxn00107 (EC 2.7.4.6), no gene assigned.
- ATP + UDP ⇌ ADP + UTP in the cytosol. ATP:nucleoside-diphosphate phosphatransferase (EC 2.7.4.6), no gene assigned.
- ATP + NH3 + UTP ⇌ ADP + Phosphate + CTP + 2 H+ in the cytosol. UTP:ammonia ligase(ADP-forming) (EC 6.3.4.2), no gene assigned.
- ATP + CDP ⇌ ADP + CTP in the cytosol. ATP:nucleoside-diphosphate phosphatransferase (EC 2.7.4.6), no gene assigned.
- H2O + ATP + L-Glutamine + UTP → ADP + Phosphate + L-Glutamate + CTP + 2 H+ in the cytosol. UTP:ammonia ligase(ADP-forming) (EC 6.3.4.2), no gene assigned.
- UTP + trdrd → H2O + dUTP + trdox in the cytosol. Ribonucleotide reductase: UTP (EC 1.17.4.2), no gene assigned.
- H2O + dUTP → PPi + dUMP in the cytosol. dUTP nucleotidohydrolase (EC 3.6.1.19, 3.6.1.23), no gene assigned.
- ATP + dUMP ⇌ ADP + dUDP in the cytosol. ATP:dTMP phosphotransferase (EC 2.7.4.4, 2.7.4.9), no gene assigned.
- ATP + dUDP ⇌ ADP + dUTP in the cytosol. ATP:nucleoside-diphosphate phosphatransferase (EC 2.7.4.6), no gene assigned.
- H2O + CMP ⇌ ribose-5-phosphate + Cytosine in the cytosol. Cytidine-5'-monophosphate phosphoribo(deoxyribo)hydrolase (EC 3.2.2.10), no gene assigned.
- H2O + H+ + Cytosine → NH3 + Uracil in the cytosol. Cytosine aminohydrolase (EC 3.5.4.1), no gene assigned.
- Uracil + PRPP → PPi + UMP in the cytosol. UMP:pyrophosphate phosphoribosyltransferase (EC 2.4.2.9), no gene assigned.
- ATP + UMP ⇌ ADP + UDP in the cytosol. ATP:nucleoside-phosphate phosphotransferase (EC 2.7.4.4, 2.7.4.14, 2.7.4.22, 2.7.4.-), no gene assigned.
- NADH + H+ + Uracil → NAD + Hydrouracil in the cytosol. 5,6-Dihydrouracil:NAD+ oxidoreductase (EC 1.3.1.1), no gene assigned.
- NADPH + H+ + Uracil → NADP + Hydrouracil in the cytosol. 5,6-Dihydrouracil:NADP+ oxidoreductase (EC 1.3.1.2), no gene assigned.
- Phosphate + H+ + Deoxyuridine ⇌ Uracil + deoxyribose-1-phosphate in the cytosol. deoxyuridine:orthophosphate 2-deoxy-D-ribosyltransferase (EC 2.4.2.1, 2.4.2.4, 2.4.2.23, 2.4.2.2), no gene assigned.
- Phosphate + H+ + Thymidine ⇌ Thymine + deoxyribose-1-phosphate in the cytosol. Thymidine:orthophosphate deoxyribosyltransferase (EC 2.4.2.4), no gene assigned.
- NADH + H+ + Thymine → NAD + Dihydrothymine in the cytosol. 5,6-Dihydrothymine:NAD+ oxidoreductase (EC 1.3.1.1), no gene assigned.
- NADP + Dihydrothymine ⇌ NADPH + H+ + Thymine in the cytosol. 5,6-Dihydrothymine:NADP+ oxidoreductase (EC 1.3.1.2), no gene assigned.
- H2O + Cytidine ⇌ D-Ribose + Cytosine in the cytosol. Cytidine ribohydrolase (EC 3.2.2.8), no gene assigned.
- ATP + CMP ⇌ ADP + CDP in the cytosol. ATP:CMP phosphotransferase (EC 2.7.4.14), no gene assigned.
- H2O + H+ + 5-Methylcytosine → NH3 + Thymine in the cytosol. 5-Methylcytosine aminohydrolase (EC 3.5.4.1), no gene assigned.
- PRPP + Orotate → PPi + Orotidylic acid in the cytosol. Orotidine-5'-phosphate:pyrophosphate phosphoribosyltransferase (EC 2.4.2.10), no gene assigned.
- H2O + H+ + Cytidine → NH3 + Uridine in the cytosol. Cytidine aminohydrolase (EC 3.5.4.5), no gene assigned.
- ATP + dTMP ⇌ ADP + dTDP in the cytosol. ATP:dTMP phosphotransferase (EC 2.7.4.12, 2.7.4.9), no gene assigned.
- H2O + H+ + Deoxycytidine → NH3 + Deoxyuridine in the cytosol. Deoxycytidine aminohydrolase (EC 3.5.4.14, 3.5.4.5), no gene assigned.
- ATP + Deoxyuridine → ADP + dUMP in the cytosol. ATP:deoxyuridine 5'-phosphotransferase (EC 2.7.1.21), no gene assigned.
- NADP + trdrd → NADPH + H+ + trdox in the cytosol. TRDR (EC 1.6.4.5, 1.8.1.9), no gene assigned.
- UDP + trdrd → H2O + dUDP + trdox in the cytosol. 2'-Deoxyuridine 5'-diphosphate:oxidized-thioredoxin (EC 1.17.4.1), no gene assigned.